Organism: Oceanisphaera profunda SM1222, genome GCF_002157895.1 (Gammaproteobacteria); 1 of 15 orthologous groups of one pathway present.

- NuoL, Membrane H+-translocase/NADH:ubiquinone oxidoreductase subunit 5 (chain L)/Multisubunit Na+/H+ antiporter, MnhA subunit (COG1009; EC 7.1.1.2): CBP31_RS07820 (WP_087036082.1, 766 aa)
Not found in this genome: NuoB (COG0377), NuoD (COG0649), NuoK (COG0713), NuoA (COG0838), NuoJ (COG0839), NuoC (COG0852), NuoH (COG1005), NuoN (COG1007), NuoM (COG1008), NuoG (COG1034), NuoI (COG1143), NuoF (COG1894), NuoE (COG1905), NDUFA12 (COG3761)

Pathway or system: NADH dehydrogenase.
